Amino acid metabolism > degradation > branched-chain amino acid > acyl-CoA dehydrogenase oxidation > ETF electron transfer flavoprotein heterodimer > subunit alpha
Cucumis sativus L., MapMan bin assignment (PLAZA 5.0)

Identifier: 4.2.7.8.1.1
Parent bin: Amino acid metabolism > degradation > branched-chain amino acid > acyl-CoA dehydrogenase oxidation > ETF electron transfer flavoprotein heterodimer

Genes assigned to this bin (4):
CsaV3_3G023150, CsaV3_3G025180, CsaV3_3G025190, CsaV3_UNG094710
